One subsystem of AGORA2 Streptococcus mitis SPAR10, a genome-scale metabolic model of Streptococcus mitis SPAR10, version 2.01: 3 reactions and 3 genes.

1. 2-Isopentenyl-diphosphate:ATP delta2-isopentenyltransferase
   ATP + Dimethylallyl diphosphate + H+ <-> Isopentenyladenosine-5-triphosphate + Diphosphate  (cytosol)
   Genes: SPAR10_RS05625 or WP_004251739.1

2. O-Acetyl-L-serine acetate-lyase (adding N6-substituted adenine)
   O-Acetyl-L-serine + trans-Zeatin <-> Acetate + H+ + Lupinate  (cytosol)
   Genes: WP_004250797.1

3. 2-Isopentenyl-diphosphate:ADP delta2-isopentenyltransferase
   ADP + Dimethylallyl diphosphate + H+ <-> Isopnetenyladenosine-5-diphosphate + Diphosphate  (cytosol)
   Genes: WP_004251739.1 or SPAR10_RS05625

Subsystem: Zeatin biosynthesis